A KEGG organism pathway
Organism: Leucobacter viscericola (Prokaryotes > Bacteria > Actinomycetota > Leucobacter)
Derived from the reference map by orthology, which does not show that the pathway is active here.

## Reactions
Anthranilate => Anthraniloyl-CoA. ATP + Anthranilate + CoA <=> AMP + Diphosphate + Anthraniloyl-CoA (R00982, EC 6.2.1.32). Catalysed by 2-aminobenzoate-CoA ligase: G7068_12765.
Anthraniloyl-CoA => 2-Amino-5-oxocyclohex-1-enecarbonyl-CoA. Anthraniloyl-CoA + Oxygen + 2 NADH + 2 H+ <=> 2-Amino-5-oxocyclohex-1-enecarbonyl-CoA + H2O + 2 NAD+ (R03998, EC 1.14.13.40). Catalysed by anthraniloyl-CoA monooxygenase: G7068_12760.
Anthraniloyl-CoA => 2-Amino-5-oxocyclohex-1-enecarbonyl-CoA. Anthraniloyl-CoA + Oxygen + 2 NADPH + 2 H+ <=> 2-Amino-5-oxocyclohex-1-enecarbonyl-CoA + H2O + 2 NADP+ (R03999, EC 1.14.13.40). Catalysed by anthraniloyl-CoA monooxygenase: G7068_12760.
Phenol => Catechol. Phenol + Oxygen + NADPH + H+ <=> Catechol + NADP+ + H2O (R00815, EC 1.14.13.7). Catalysed by phenol 2-monooxygenase (NADPH): G7068_04605.
Crotonoyl-CoA => (S)-3-Hydroxybutanoyl-CoA. (S)-3-Hydroxybutanoyl-CoA <=> Crotonoyl-CoA + H2O (R03026, EC 4.2.1.17). Catalysed by enoyl-CoA hydratase: G7068_03530.
Benzamide => Benzoate. Benzamide + H2O <=> Benzoate + Ammonia (R05590, EC 3.5.1.4). Catalysed by amidase: G7068_05170, G7068_09965, G7068_13205.

Name of this pathway: Aminobenzoate degradation - Leucobacter viscericola
KEGG pathway lvi00627
Class: Metabolism > Xenobiotics biodegradation and metabolism
